# O-Antigen nucleotide sugar biosynthesis - Trinickia caryophylli
KEGG pathway tcar00541
Organism: Trinickia caryophylli (Prokaryotes > Bacteria > Betaproteobacteria > Trinickia)
Genes are placed on KEGG's reference pathway by orthology. The organism may not use every step.
Class: Metabolism > Glycan biosynthesis and metabolism

CDP-Tyv biosynthesis, Glc-1P => CDP-Par => CDP-Tyv (module M01029, complete in this genome)
1. D-Glucose 1-phosphate <=> CDP-glucose. CTP + D-Glucose 1-phosphate <=> Diphosphate + CDP-glucose (R00956, EC 2.7.7.33). Catalysed by glucose-1-phosphate cytidylyltransferase: rfbF (U0034_06190).
2. CDP-glucose => CDP-4-dehydro-6-deoxy-D-glucose. CDP-glucose <=> CDP-4-dehydro-6-deoxy-D-glucose + H2O (R02426, EC 4.2.1.45). Catalysed by CDP-glucose 4,6-dehydratase: rfbG (U0034_06185).
3. CDP-4-dehydro-6-deoxy-D-glucose => CDP-4-dehydro-3,6-dideoxy-D-glucose. CDP-4-dehydro-3,6-dideoxy-D-glucose + NAD+ + H2O <=> CDP-4-dehydro-6-deoxy-D-glucose + NADH + H+ (R03391, EC 1.17.1.1). Catalysed by CDP-4-dehydro-6-deoxyglucose reductase, E3: U0034_14075; CDP-4-dehydro-6-deoxyglucose reductase, E1: rfbH (U0034_06180). Alternatively: CDP-4-dehydro-3,6-dideoxy-D-glucose + NADP+ + H2O <=> CDP-4-dehydro-6-deoxy-D-glucose + NADPH + H+ (R03392, EC 1.17.1.1). Catalysed by CDP-4-dehydro-6-deoxyglucose reductase, E3: U0034_14075; CDP-4-dehydro-6-deoxyglucose reductase, E1: rfbH.
4. CDP-4-dehydro-3,6-dideoxy-D-glucose => CDP-3,6-dideoxy-D-glucose. CDP-3,6-dideoxy-D-glucose + NADP+ <=> CDP-4-dehydro-3,6-dideoxy-D-glucose + NADPH + H+ (R04265, EC 1.1.1.342). Catalysed by CDP-paratose synthetase: U0034_02765.
5. CDP-3,6-dideoxy-D-glucose <=> CDP-3,6-dideoxy-D-mannose (R04266, EC 5.1.3.10). Catalysed by CDP-paratose 2-epimerase: U0034_02770, U0034_20325.

dTDP-L-Rha biosynthesis, Glc-1P => dTDP-L-Rha (module M00793, complete in this genome)
1. D-Glucose 1-phosphate => dTDP-glucose. dTTP + D-Glucose 1-phosphate <=> Diphosphate + dTDP-glucose (R02328, EC 2.7.7.24). Catalysed by glucose-1-phosphate thymidylyltransferase: rfbA (U0034_05035).
2. dTDP-glucose => dTDP-4-oxo-6-deoxy-D-glucose. dTDP-glucose <=> dTDP-4-oxo-6-deoxy-D-glucose + H2O (R06513, EC 4.2.1.46). Catalysed by dTDP-glucose 4,6-dehydratase: rfbB (U0034_05040).
3. dTDP-4-oxo-6-deoxy-D-glucose <=> dTDP-4-dehydro-beta-L-rhamnose (R06514, EC 5.1.3.13). Catalysed by dTDP-4-dehydrorhamnose 3,5-epimerase: rfbC (U0034_05030).
4. dTDP-4-dehydro-beta-L-rhamnose => dTDP-L-rhamnose. dTDP-L-rhamnose + NADP+ <=> dTDP-4-dehydro-beta-L-rhamnose + NADPH + H+ (R02777, EC 1.1.1.133). Catalysed by dTDP-4-dehydrorhamnose reductase: U0034_03500, rfbD (U0034_05025).

GDP-6-deoxy-Tal biosynthesis, GDP-Man => GDP-6-deoxy-Tal (module M01019, complete in this genome)
1. GDP-mannose => GDP-4-dehydro-6-deoxy-D-mannose. GDP-mannose <=> GDP-4-dehydro-6-deoxy-D-mannose + H2O (R00888, EC 4.2.1.47). Catalysed by GDPmannose 4,6-dehydratase: gmd (U0034_25360), gmd (U0034_05380).
2. GDP-4-dehydro-6-deoxy-D-mannose => GDP-6-deoxy-D-talose. GDP-6-deoxy-D-talose + NAD+ <=> GDP-4-dehydro-6-deoxy-D-mannose + NADH + H+ (R03396, EC 1.1.1.135). Catalysed by GDP-6-deoxy-D-talose 4-dehydrogenase: U0034_25365. Alternatively: GDP-6-deoxy-D-talose + NADP+ <=> GDP-4-dehydro-6-deoxy-D-mannose + NADPH + H+ (R03398, EC 1.1.1.135). Catalysed by GDP-6-deoxy-D-talose 4-dehydrogenase: U0034_25365.

Further reactions
* UDP-glucose => UDP-glucuronate. UDP-glucose + H2O + 2 NAD+ <=> UDP-glucuronate + 2 NADH + 2 H+ (R00286, EC 1.1.1.22). Catalysed by UDPglucose 6-dehydrogenase: U0034_26485, U0034_16205.
* CDP-4-dehydro-3,6-dideoxy-D-glucose => CDP-abequose. CDP-4-dehydro-3,6-dideoxy-D-glucose + NADPH + H+ <=> CDP-abequose + NADP+ (R08711, EC 1.1.1.341). Catalysed by CDP-abequose synthase: U0034_20320.
* GDP-4-dehydro-6-deoxy-D-mannose => GDP-L-fucose. GDP-L-fucose + NADP+ <=> GDP-4-dehydro-6-deoxy-D-mannose + NADPH + H+ (R05692, EC 1.1.1.271). Catalysed by GDP-L-fucose synthase: U0034_03675, U0034_05375.
* UDP-N-acetyl-alpha-D-glucosamine <=> UDP-N-acetyl-D-mannosamine (R00420, EC 5.1.3.14). Catalysed by UDP-N-acetylglucosamine 2-epimerase (non-hydrolysing): wecB (U0034_07375), wecB (U0034_22310).
* D-Mannose 1-phosphate <=> GDP-mannose. GTP + D-Mannose 1-phosphate <=> Diphosphate + GDP-mannose (R00885, EC 2.7.7.13). Catalysed by mannose-1-phosphate guanylyltransferase / mannose-6-phosphate isomerase: U0034_26475, U0034_05400.
* D-Glucose 1-phosphate <=> UDP-glucose. UTP + D-Glucose 1-phosphate <=> Diphosphate + UDP-glucose (R00289, EC 2.7.7.9). Catalysed by UTP--glucose-1-phosphate uridylyltransferase: galU (U0034_25325), galU (U0034_17245).
* N-Acetyl-alpha-D-glucosamine 1-phosphate => UDP-N-acetyl-alpha-D-glucosamine. UTP + N-Acetyl-alpha-D-glucosamine 1-phosphate <=> Diphosphate + UDP-N-acetyl-alpha-D-glucosamine (R00416, EC 2.7.7.23). Catalysed by bifunctional UDP-N-acetylglucosamine pyrophosphorylase / glucosamine-1-phosphate N-acetyltransferase: glmU (U0034_11120).

Other genes on the map
* galE (U0034_04995): UDP-glucose 4-epimerase GalE [K01784; EC 5.1.3.2]

Modules complete in this genome
* CMP-KDO biosynthesis, ribulose-5P => CMP-KDO (M00063)
* ADP-LDmanHep biosynthesis, sedoheptulose-7P => ADP-LDmanHep (M00064)
* dTDP-L-Rha biosynthesis, Glc-1P => dTDP-L-Rha (M00793)
* GDP-L-Fuc biosynthesis, GDP-Man => GDP-L-Fuc (M01016)
* GDP-DDmanHep biosynthesis, sedoheptulose-7P => GDP-DDmanHep (M01028)
* CDP-Tyv biosynthesis, Glc-1P => CDP-Par => CDP-Tyv (M01029)
* CDP-Abe biosynthesis, Glc-1P => CDP-Abe (M01030)
* GDP-6-deoxy-Tal biosynthesis, GDP-Man => GDP-6-deoxy-Tal (M01019)
